Organism: Mus musculus (translated from human by orthology)

Regulation collected from pathway and interaction resources:
1. Signalling regulators without a cited paper, each inhibits [this gene product]: Hes1, Notch1, Yy1 [Wang]
2. Hes1 (Transcription factor HES-1) represses transcription of [this gene product] [ExTRI, NTNU.Curated, Pavlidis2021; PMID 11038350, 11855828]
3. Yy1 (Transcriptional repressor protein YY1) represses transcription of [this gene product] [ExTRI, NTNU.Curated; PMID 11038350]
4. Binding partners, no direction known: Gnb1 [Cui2007, Wang]; Mtg1 [Cui2007, Wang]

Target: Gaa
Identifier: P70699
Protein name: Lysosomal alpha-glucosidase